Pathway: Pyrimidine metabolism - Alistipes indistinctus
KEGG pathway ait00240
Organism: Alistipes indistinctus (Prokaryotes > Bacteria > Bacteroidota > Alistipes)
Projected from a reference pathway through KEGG orthologs, so not all of it need apply to this organism.
Class: Metabolism > Nucleotide metabolism

## De novo pyrimidine biosynthesis, glutamine (+ PRPP) => UMP (module M00051, complete in this genome)
1. L-Glutamine => Carbamoyl phosphate. 2 ATP + L-Glutamine + HCO3- + H2O <=> 2 ADP + Orthophosphate + L-Glutamate + Carbamoyl phosphate (R00575, EC 6.3.5.5). Catalysed by carbamoyl-phosphate synthase large subunit: AI2BBH_23110, AI2BBH_03420; carbamoyl-phosphate synthase small subunit: carA (AI2BBH_03410).
2. Carbamoyl phosphate => N-Carbamoyl-L-aspartate. Carbamoyl phosphate + L-Aspartate <=> Orthophosphate + N-Carbamoyl-L-aspartate (R01397, EC 2.1.3.2). Catalysed by aspartate carbamoyltransferase catalytic subunit: pyrB (AI2BBH_23920); aspartate carbamoyltransferase regulatory subunit: pyrI (AI2BBH_23930).
3. N-Carbamoyl-L-aspartate <=> (S)-Dihydroorotate. (S)-Dihydroorotate + H2O <=> N-Carbamoyl-L-aspartate (R01993, EC 3.5.2.3). Catalysed by dihydroorotase: AI2BBH_02940.
4. (S)-Dihydroorotate <=> Orotate. (S)-Dihydroorotate + Fumarate <=> Orotate + Succinate (R01867, EC 1.3.98.1). Catalysed by dihydroorotate dehydrogenase (fumarate): AI2BBH_23820. Alternatively: (S)-Dihydroorotate + Quinone <=> Orotate + Hydroquinone (R01868, EC 1.3.5.2). Catalysed by dihydroorotate dehydrogenase: AI2BBH_24010, pyrD (AI2BBH_02630).
5. Orotate + 5-Phospho-alpha-D-ribose 1-diphosphate <=> Orotidine 5'-phosphate. Orotidine 5'-phosphate + Diphosphate <=> Orotate + 5-Phospho-alpha-D-ribose 1-diphosphate (R01870, EC 2.4.2.10). Catalysed by orotate phosphoribosyltransferase: pyrE (AI2BBH_07750).
6. Orotidine 5'-phosphate => UMP. Orotidine 5'-phosphate <=> UMP + CO2 (R00965, EC 4.1.1.23). Catalysed by orotidine-5'-phosphate decarboxylase: pyrF (AI2BBH_19950).

## Pyrimidine deoxyribonucleotide biosynthesis, UDP => dTTP (module M00938, partly present)
1. UDP => dUDP. dUDP + Thioredoxin disulfide + H2O <=> Thioredoxin + UDP (R02018, EC 1.17.4.1). Catalysed by ribonucleoside-diphosphate reductase alpha chain: AI2BBH_09330.
2. dUDP <=> dUTP. Reaction R02331. No gene is listed for this step.
3. dUTP => dUMP. dUTP + H2O <=> dUMP + Diphosphate (R02100, EC 3.6.1.23). Catalysed by dUTP diphosphatase: dut (AI2BBH_09690).
4. dUMP => dTMP. dUMP + 5,10-Methylenetetrahydrofolate <=> Dihydrofolate + dTMP (R02101, EC 2.1.1.45). Catalysed by thymidylate synthase: thyA (AI2BBH_05340).
5. dTMP => dTDP. ATP + dTMP <=> ADP + dTDP (R02094, EC 2.7.4.9). Catalysed by dTMP kinase: AI2BBH_02310.
6. dTDP <=> dTTP. Reaction R02093. No gene is listed for this step.

## Pyrimidine ribonucleotide biosynthesis, UMP => UDP/UTP,CDP/CTP (module M00052, partly present)
1. UMP <=> UDP. ATP + UMP <=> ADP + UDP (R00158, EC 2.7.4.22). Catalysed by uridylate kinase: pyrH (AI2BBH_11740).
2. UDP <=> UTP. Reaction R00156. No gene is listed for this step.
3. UTP => CTP. ATP + UTP + Ammonia <=> ADP + Orthophosphate + CTP (R00571, EC 6.3.4.2). Catalysed by CTP synthase: pyrG (AI2BBH_21820). Alternatively: ATP + UTP + L-Glutamine + H2O <=> ADP + Orthophosphate + CTP + L-Glutamate (R00573, EC 6.3.4.2). Catalysed by CTP synthase: pyrG.
4. CTP <=> CDP. Reaction R00570. No gene is listed for this step.

## Further reactions
* 3-Oxopropanoate => 3-Hydroxypropanoate. 3-Hydroxypropanoate + NADP+ <=> 3-Oxopropanoate + NADPH + H+ (R09289, EC 1.1.1.-). Catalysed by 3-hydroxy acid dehydrogenase / malonic semialdehyde reductase: AI2BBH_15110.
* Uracil => UMP. UMP + Diphosphate <=> Uracil + 5-Phospho-alpha-D-ribose 1-diphosphate (R00966, EC 2.4.2.9). Catalysed by uracil phosphoribosyltransferase: AI2BBH_11790.
* UMP => Uridine. UMP + H2O <=> Uridine + Orthophosphate (R00963, EC 3.1.3.5). Catalysed by 5'/3'-nucleotidase: surE (AI2BBH_12390); 5'-nucleotidase / UDP-sugar diphosphatase: AI2BBH_12490.
* Uridine => UMP. ATP + Uridine <=> ADP + UMP (R00964, EC 2.7.1.48). Catalysed by uridine kinase: udk (AI2BBH_22710), AI2BBH_03110.
* Uridine => UMP. UTP + Uridine <=> UDP + UMP (R00967). Catalysed by uridine kinase: udk, AI2BBH_03110.
* Uridine => UMP. GTP + Uridine <=> GDP + UMP (R00968, EC 2.7.1.48). Catalysed by uridine kinase: udk, AI2BBH_03110.
* Uridine => UMP. ITP + Uridine <=> IDP + UMP (R00970). Catalysed by uridine kinase: udk, AI2BBH_03110.
* Uridine <=> Uracil. Uridine + Orthophosphate <=> Uracil + alpha-D-Ribose 1-phosphate (R01876, EC 2.4.2.3). Catalysed by uridine phosphorylase: AI2BBH_01040.
* Uridine => UMP. dGTP + Uridine <=> dGDP + UMP (R01880). Catalysed by uridine kinase: udk, AI2BBH_03110.
* Uridine => UMP. dTTP + Uridine <=> dTDP + UMP (R02097). Catalysed by uridine kinase: udk, AI2BBH_03110.
* Uridine => UMP. dCTP + Uridine <=> dCDP + UMP (R02327). Catalysed by uridine kinase: udk, AI2BBH_03110.
* Uridine => UMP. dUTP + Uridine <=> dUDP + UMP (R02332). Catalysed by uridine kinase: udk, AI2BBH_03110.
* dUMP => dUDP. ATP + dUMP <=> ADP + dUDP (R02098, EC 2.7.4.9). Catalysed by dTMP kinase: AI2BBH_02310.
* dUMP => Deoxyuridine. dUMP + H2O <=> Deoxyuridine + Orthophosphate (R02102, EC 3.1.3.5). Catalysed by 5'/3'-nucleotidase: surE; 5'-nucleotidase / UDP-sugar diphosphatase: AI2BBH_12490.
* Deoxyuridine <=> Uracil. Deoxyuridine + Orthophosphate <=> Uracil + 2-Deoxy-D-ribose 1-phosphate (R02484, EC 2.4.2.3). Catalysed by uridine phosphorylase: AI2BBH_01040.
* dTMP => Thymidine. dTMP + H2O <=> Thymidine + Orthophosphate (R01569, EC 3.1.3.5). Catalysed by 5'/3'-nucleotidase: surE; 5'-nucleotidase / UDP-sugar diphosphatase: AI2BBH_12490.
* dTTP => dTMP. dTTP + H2O <=> dTMP + Diphosphate (R11323, EC 3.6.1.-). Catalysed by nucleoside triphosphate pyrophosphatase: AI2BBH_00820.
* UTP => UMP. UTP + H2O <=> UMP + Diphosphate (R00662, EC 3.6.1.-). Catalysed by nucleoside triphosphate pyrophosphatase: AI2BBH_00820.
* UTP => dUTP. UTP + Formate <=> dUTP + CO2 + H2O (R11635, EC 1.1.98.6). Catalysed by ribonucleoside-triphosphate reductase (formate): AI2BBH_09580.
* CTP => CMP. CTP + H2O <=> CMP + Diphosphate (R00515, EC 3.6.1.-). Catalysed by nucleoside triphosphate pyrophosphatase: AI2BBH_00820.
* Cytidine => CMP. ATP + Cytidine <=> ADP + CMP (R00513, EC 2.7.1.48). Catalysed by uridine kinase: udk, AI2BBH_03110.
* CMP => Cytidine. CMP + H2O <=> Cytidine + Orthophosphate (R00511, EC 3.1.3.5). Catalysed by 5'/3'-nucleotidase: surE; 5'-nucleotidase / UDP-sugar diphosphatase: AI2BBH_12490.
* Cytidine => CMP. UTP + Cytidine <=> UDP + CMP (R00516). Catalysed by uridine kinase: udk, AI2BBH_03110.
* CMP <=> CDP. ATP + CMP <=> ADP + CDP (R00512, EC 2.7.4.25). Catalysed by CMP/dCMP kinase: cmk (AI2BBH_11880).
* CDP => dCDP. dCDP + Thioredoxin disulfide + H2O <=> Thioredoxin + CDP (R02024, EC 1.17.4.1). Catalysed by ribonucleoside-diphosphate reductase alpha chain: AI2BBH_09330.
* dCMP => dUMP. dCMP + H2O <=> dUMP + Ammonia (R01663, EC 3.5.4.12). Catalysed by dCMP deaminase: AI2BBH_11270.
* dCMP => Deoxycytidine. dCMP + H2O <=> Deoxycytidine + Orthophosphate (R01664, EC 3.1.3.5). Catalysed by 5'/3'-nucleotidase: surE; 5'-nucleotidase / UDP-sugar diphosphatase: AI2BBH_12490.
* Deoxycytidine => dCMP. ATP + Deoxycytidine <=> ADP + dCMP (R01666, EC 2.7.1.74). Catalysed by deoxyadenosine/deoxycytidine kinase: AI2BBH_08870.
* dCMP <=> dCDP. ATP + dCMP <=> ADP + dCDP (R01665, EC 2.7.4.25). Catalysed by CMP/dCMP kinase: cmk.
* Deoxycytidine => Deoxyuridine. Deoxycytidine + H2O <=> Deoxyuridine + Ammonia (R02485, EC 3.5.4.5). Catalysed by cytidine deaminase: AI2BBH_00720.
* Cytidine => CMP. GTP + Cytidine <=> GDP + CMP (R00517, EC 2.7.1.48). Catalysed by uridine kinase: udk, AI2BBH_03110.
* Cytidine => CMP. dATP + Cytidine <=> dADP + CMP (R01548). Catalysed by uridine kinase: udk, AI2BBH_03110.
* Cytidine => Uridine. Cytidine + H2O <=> Uridine + Ammonia (R01878, EC 3.5.4.5). Catalysed by cytidine deaminase: AI2BBH_00720.
* Cytidine => CMP. dGTP + Cytidine <=> dGDP + CMP (R02091). Catalysed by uridine kinase: udk, AI2BBH_03110.
* Cytidine => CMP. dCTP + Cytidine <=> dCDP + CMP (R02371). Catalysed by uridine kinase: udk, AI2BBH_03110.
* Cytidine => CMP. dUTP + Cytidine <=> dUDP + CMP (R02372). Catalysed by uridine kinase: udk, AI2BBH_03110.
* CTP => dCTP. CTP + Formate <=> dCTP + CO2 + H2O (R11636, EC 1.1.98.6). Catalysed by ribonucleoside-triphosphate reductase (formate): AI2BBH_09580.
* 3'-UMP => Uridine. 3'-UMP + H2O <=> Uridine + Orthophosphate (R01877, EC 3.1.3.6). Catalysed by 5'/3'-nucleotidase: surE.
* 3'-CMP => Cytidine. 3'-CMP + H2O <=> Cytidine + Orthophosphate (R02370, EC 3.1.3.6). Catalysed by 5'/3'-nucleotidase: surE.

## Compounds on the reference map, across all species
UDP; DNA; RNA; CMP; CTP; L-Glutamine; UTP; Urea; beta-Alanine; UMP; Uracil; CDP; 5-Phospho-alpha-D-ribose 1-diphosphate; Carbamoyl phosphate; Thymine; Thymidine; 3-Oxopropanoate; dCMP; Orotate; Uridine; (S)-Dihydroorotate; dTDP; dTMP; dUMP; Cytosine; Malonate; 5,6-Dihydrouracil; N-Carbamoyl-L-aspartate; dCTP; dTTP; dUTP; Cytidine; Deoxyuridine; 2-Deoxy-D-ribose 1-phosphate; dCDP; Barbiturate; Deoxycytidine; 3',5'-Cyclic CMP; 3-Hydroxypropanoate; Orotidine 5'-phosphate; Pseudouridine 5'-phosphate; (R)-3-Amino-2-methylpropanoate; dUDP; 3'-UMP; Carbamate; Pseudouridine; Methylmalonate; 2',3'-Cyclic CMP; 2',3'-Cyclic UMP; 5-Methylcytosine; 3-Ureidopropionate; 5-Hydroxymethyldeoxycytidylate; 5-Methylbarbiturate; 3'-CMP; P1,P4-Bis(5'-uridyl) tetraphosphate; 2'-Deoxy-5-hydroxymethylcytidine-5'-diphosphate; 2'-Deoxy-5-hydroxymethylcytidine-5'-triphosphate; 3-Oxo-3-ureidopropanoate; (Z)-3-Ureidoacrylate peracid; (Z)-3-Peroxyaminoacrylate; Aminoacrylate; Ureidoacrylate; 3-Oxo-3-ureidoisobutyrate; (R)-5,6-Dihydrothymine; (R)-3-Ureidoisobutyrate; 3',5'-Cyclic UMP

## Modules complete in this genome
* De novo pyrimidine biosynthesis, glutamine (+ PRPP) => UMP (M00051)

## Related pathways
* Pentose phosphate pathway; Arginine biosynthesis; Alanine, aspartate and glutamate metabolism; Valine, leucine and isoleucine degradation; beta-Alanine metabolism
